Histidine biosynthesis in Streptosporangium roseum DSM 43021

Genome GCF_000024865.1 (Actinomycetota); 10 of 11 orthologous groups present.

- PrsA, Phosphoribosylpyrophosphate synthetase (COG0462; EC 2.7.6.1): SROS_RS03505 (WP_012887498.1, 314 aa), SROS_RS41590 (WP_012894978.1, 325 aa)
  D-ribose 5-phosphate + ATP = 5-phospho-alpha-D-ribose 1-diphosphate + AMP + H(+)
- HisG, ATP phosphoribosyltransferase (COG0040; EC 2.4.2.17): SROS_RS28815 (WP_012892447.1, 281 aa)
  1-(5-phospho-beta-D-ribosyl)-ATP + diphosphate = 5-phospho-alpha-D-ribose 1-diphosphate + ATP
- HisI2, Phosphoribosyl-ATP pyrophosphohydrolase (COG0140; EC 3.6.1.31): SROS_RS28820 (WP_012892448.1, 87 aa)
  1-(5-phospho-beta-D-ribosyl)-ATP + H2O = 1-(5-phospho-beta-D-ribosyl)-5'-AMP + diphosphate + H(+)
- HisI1, Phosphoribosyl-AMP cyclohydrolase (COG0139; EC 3.5.4.19): SROS_RS14220 (WP_012889635.1, 115 aa)
  1-(5-phospho-beta-D-ribosyl)-5'-AMP + H2O = 1-(5-phospho-beta-D-ribosyl)-5-[(5-phospho-beta-D-ribosylamino)methylideneamino]imidazole-4-carboxamide
- HisA, Phosphoribosylformimino-5-aminoimidazole carboxamide ribonucleotide (ProFAR) isomerase (COG0106; EC 5.3.1.16): SROS_RS14115 (WP_012889614.1, 240 aa)
  1-(5-phospho-beta-D-ribosyl)-5-[(5-phospho-beta-D-ribosylamino)methylideneamino]imidazole-4-carboxamide = 5-[(5-phospho-1-deoxy-D-ribulos-1-ylimino)methylamino]-1-(5-phospho-beta-D-ribosyl)imidazole-4-carboxamide
- HisF, Imidazole glycerol-phosphate, synthase subunit (COG0107; EC 4.3.2.10): SROS_RS14125 (WP_012889616.1, 256 aa)
  5-[(5-phospho-1-deoxy-D-ribulos-1-ylimino)methylamino]-1-(5-phospho-beta-D-ribosyl)imidazole-4-carboxamide + L-glutamine = D-erythro-1-(imidazol-4-yl)glycerol 3-phosphate + 5-amino-1-(5-phospho-beta-D-ribosyl)imidazole-4-carboxamide + L-glutamate + H(+)
- HisH, Imidazole glycerol-phosphate synthase, glutamine amidotransferase subunit (COG0118; EC 4.3.2.10): SROS_RS14105 (WP_174435288.1, 211 aa)
  5-[(5-phospho-1-deoxy-D-ribulos-1-ylimino)methylamino]-1-(5-phospho-beta-D-ribosyl)imidazole-4-carboxamide + L-glutamine = D-erythro-1-(imidazol-4-yl)glycerol 3-phosphate + 5-amino-1-(5-phospho-beta-D-ribosyl)imidazole-4-carboxamide + L-glutamate + H(+)
- HisB2, Imidazole glycerol-phosphate dehydratase (COG0131; EC 4.2.1.19): SROS_RS14100 (WP_012889610.1, 206 aa)
  D-erythro-1-(imidazol-4-yl)glycerol 3-phosphate = 3-(imidazol-4-yl)-2-oxopropyl phosphate + H2O
- HIS2, Histidinol phosphatase, PHP family (COG1387; EC 3.1.3.15): SROS_RS30455 (WP_012892760.1, 560 aa)
  L-histidinol phosphate + H2O = L-histidinol + phosphate
- HisD, Histidinol dehydrogenase (COG0141; EC 1.1.1.23): SROS_RS14090 (WP_012889608.1, 435 aa)
  L-histidinol + 2 NAD(+) + H2O = L-histidine + 2 NADH + 3 H(+)
Not found in this genome: HisB1/GmhB (COG0241)
